Reactions with no subsystem in Clostridium cellobioparum DSM 1351
Subsystem of AGORA2 Clostridium cellobioparum DSM 1351, a genome-scale metabolic model of Clostridium cellobioparum DSM 1351, version 2.01. It holds 10 reactions and 11 genes.

1. ATP synthase (four protons for one ATP) (ATPS4), EC 3.6.3.14
   ADP [cytosol] + 4 H+ [extracellular space] + phosphate [cytosol] => ATP [cytosol] + H2O [cytosol] + 3 H+ [cytosol]
   Genes: unknown gene and g.240320.CDS.4021 and g.240320.CDS.4144 and unknown genes and g.240320.CDS.4935 and g.240320.CDS.4686 and g.240320.CDS.4195

2. cytochrome oxidase bd (ubiquinol-8: 2 protons) (CYTBD), EC 1.10.3.14
   2 H+ [cytosol] + 0.5 O2 [cytosol] + Ubiquinol-8 [cytosol] => H2O [cytosol] + 2 H+ [extracellular space] + Ubiquinone-8 [cytosol]
   Genes: unknown gene and g.240320.CDS.2794 and unknown genes

3. flavin reductase (NAD) (FLVRx), EC 1.5.1.36, 1.5.1.41
   H+ + NADH + Riboflavin => NAD+ + Reduced riboflavin  (cytosol)
   Genes: g.240320.CDS.4793

4. hydrogen:ferredoxin oxidoreductase (HYD4), EC 1.12.7.2
   Reduced ferredoxin => Oxidized ferredoxin + Hydrogen  (cytosol)

5. hydrogenase (ubiquinone-8: 2 protons) (HYD1), EC 1.12.99.6
   Hydrogen [cytosol] + 2 H+ [cytosol] + Ubiquinone-8 [cytosol] => 2 H+ [extracellular space] + Ubiquinol-8 [cytosol]
   Genes: unknown genes and g.240320.CDS.2521 and unknown genes

6. NADH dehydrogenase (menaquinone-8 & 0 protons) (NADH10), EC 1.6.5.3
   H+ + Menaquinone 8 + NADH => Menaquinol 8 + NAD+  (cytosol)
   Genes: g.240320.CDS.2273 or g.240320.CDS.5164

7. NADH dehydrogenase (ubiquinone-8 ) (NADH5), EC 1.6.5.3
   H+ + NADH + Ubiquinone-8 => NAD+ + Ubiquinol-8  (cytosol)
   Genes: g.240320.CDS.2273 or g.240320.CDS.5164

8. NADH dehydrogenase (demethylmenaquinone-8 & 0 protons) (NADH9), EC 1.6.5.3
   2-Demethylmenaquinone 8 + H+ + NADH => 2-Demethylmenaquinol 8 + NAD+  (cytosol)
   Genes: g.240320.CDS.5164 or g.240320.CDS.2273

9. Nitrate reductase (Ubiquinol-8) (NO3R1), EC 1.7.99.4
   2 H+ [cytosol] + Nitrate [cytosol] + Ubiquinol-8 [cytosol] => H2O [cytosol] + 2 H+ [extracellular space] + Nitrite [cytosol] + Ubiquinone-8 [cytosol]
   Genes: unknown genes and g.240320.CDS.3775

10. biomass144
   0.0079397 10-Formyltetrahydrofolate + 0.0079397 2-Demethylmenaquinone 8 + 0.0079397 5-Methyltetrahydrofolate + 0.0079397 acyl carrier protein + 0.0018061 Peptidoglycan polymer (n subunits) + 0.0079397 Adenosylcobalamin + 0.0018061 Anteisoheptadecanoyllipoteichoic acid (n=24), linked, unsubstituted + 0.0018061 Anteisoheptadecanoyllipoteichoic acid (n=24), linked, N-acetyl-D-glucosamine + 0.0018061 Anteisoheptadecanoyllipoteichoic acid (n=24), linked, D-alanine substituted + 0.0018061 Anteisoheptadecanoyllipoteichoic acid (n=24), linked, glucose substituted + 0.26756 L-alanine + 0.0079397 S-Adenosyl-L-methionine + 0.1934 L-arginine + 0.14833 L-asparagine + 0.14833 L-aspartate + 41.2914 ATP + 0.0079397 calcium(2+) + 0.0079397 Chloride + 0.0085871 cardiolipin (tetraoctadecanoyl, n-C18:0) + 0.0085871 cardiolipin (14-methyl-hexadecanoyl, anteiso-C17) + 0.0085871 cardiolipin (15-methyl-hexadecanoyl, iso-C17) + 0.0079397 CoA + 0.0079397 Co2+ + 0.026124 CTP + 0.0079397 Cu2+ + 0.056954 L-cysteine + 0.015756 dATP + 0.01112 dCTP + 0.01112 dGTP + DNA replication + 0.015756 dTTP + 0.0079397 FAD + 0.0079397 Fe2+ + 0.0079397 Fe3+ + 0.26101 L-glutamine + 0.26101 L-glutamate + 0.40933 Glycine + 0.0018061 glycerol teichoic acid (n=45), linked, unsubstituted + 0.0018061 glycerol teichoic acid (n=45), linked, D-ala substituted + 0.0018061 glycerol teichoic acid (n=45), linked, glucose substituted + 0.0079397 Reduced glutathione + 0.042403 GTP + 41.257 H+ + 0.081948 L-histidine + 0.0018061 Isoheptadecanoyllipoteichoic acid (n=24), linked, unsubstituted + 0.0018061 Isoheptadecanoyllipoteichoic acid (n=24), linked, N-acetyl-D-glucosamine + 0.0018061 Isoheptadecanoyllipoteichoic acid (n=24), linked, D-alanine substituted + 0.0018061 Isoheptadecanoyllipoteichoic acid (n=24), linked, glucose substituted + 0.27043 L-isoleucine + 0.0079397 potassium + 0.34746 L-leucine + 0.3237 L-lysine + 0.1135 L-methionine + 0.0079397 magnesium + 0.0079397 Mn2+ + 0.0079397 Menaquinone 8 + 0.0079397 NAD+ + 0.0079397 NADP+ + 0.0085871 phosphatidylethanolamine (dioctadecanoyl, n-C18:0) + 0.0085871 Phosphatidylethanolamine (14-methyl-hexadecanoyl, anteiso-C17) + 0.0085871 Phosphatidylethanolamine (15-methyl-hexadecanoyl, iso-C17) + 0.0085871 Phosphatidylglycerol (dioctadecanoyl, n-C18:0) + 0.0085871 Phosphatidylglycerol (14-methyl-hexadecanoyl, anteiso-C17) + 0.0085871 Phosphatidylglycerol (15-methyl-hexadecanoyl, iso-C17) + 0.17619 L-phenylalanine + 0.0079397 Protoheme + 0.16103 L-proline + Protein biosynthesis + 0.0079397 Putrescine + 0.0079397 Pyridoxal 5-phosphate + 0.0079397 Ubiquinone-8 + 0.0079397 Riboflavin + RNA transcription + 0.21675 L-serine + 0.0079397 Siroheme + 0.0079397 sulfate + 0.0079397 Spermidine + 0.0018061 Stearoyllipoteichoic acid (n=24), linked, unsubstituted + 0.0018061 Stearoyllipoteichoic acid (n=24), linked, N-acetyl-D-glucosamine + 0.0018061 Stearoyllipoteichoic acid (n=24), linked, D-alanine substituted + 0.0018061 Stearoyllipoteichoic acid (n=24), linked, glucose substituted + 0.0018061 minor teichoic acid (acetylgalactosamine glucose phosphate, n=30) + 0.001806 teichuronic acid (GlcA + GalNac, 45 repeating unit) + 0.0079397 5,6,7,8-Tetrahydrofolate + 0.0079397 Thiamine diphosphate + 0.18684 L-threonine + 0.054496 L-tryptophan + 0.11104 L-tyrosine + 0.0018061 Undecaprenyl diphosphate + 0.001806 UDP-D-glucuronate + 0.028225 UTP + 0.30772 L-valine + 0.0079397 Zinc => 0.0072242 Peptidoglycan polymer (n-1 subunits) + 41.257 ADP + 0.0079397 apoprotein + Produced biomass + 0.0079397 Cobinamide + 0.0079397 5,6-Dimethylbenzimidazole + 45.354 H2O + 41.2491 phosphate + 0.1849 Diphosphate  (cytosol)